Cobalamin transport and metabolism - Massilia varians
KEGG pathway mvar04980
Organism: Massilia varians (Prokaryotes > Bacteria > Betaproteobacteria > Massilia)
Genes are placed on KEGG's reference pathway by orthology. The organism may not use every step.
Class: Organismal Systems > Digestive system

[Interactions and regulation (reference wiring, genes placed by orthology)]
* MasN3_11380 [MMAB] activates Cob(II)alamin by binding.

[Genes]
* MasN3_11380: ATP:cob(I)alamin adenosyltransferase [K00798; EC 2.5.1.17]
* metH (MasN3_10400): methionine synthase [K00548; EC 2.1.1.13]
